Organism: Vicugna pacos. Proteins placed by automatic annotation (unreviewed entries).

Sub-pathway: dUMP from dCTP (dUTP route)
Step 2 of 2: dUTP diphosphatase (EC 3.6.1.23). Genes: DUT (A0A6J0AEJ8)
  dUTP + H2O = dUMP + diphosphate + H(+) [RHEA:10248]

Pathway: dUMP biosynthesis (pyrimidine metabolism) in Vicugna pacos.
